Selenocompound metabolism - Falco rusticolus (gyrfalcon)
KEGG pathway frs00450
Organism: Falco rusticolus (gyrfalcon) (Eukaryotes > Animals > Birds > Falconiformes)
Derived from the reference map by orthology, which does not show that the pathway is active here.
Only part of this genome's gene assignments is listed here.
Class: Metabolism > Metabolism of other amino acids

## Reactions
* L-Selenocysteine => L-Alanine + Hydrogen selenide. L-Selenocysteine + Reduced acceptor <=> Hydrogen selenide + L-Alanine + Acceptor (R03599, EC 4.4.1.16). Catalysed by selenocysteine lyase: SCLY (119156517).
* Hydrogen selenide => Selenophosphoric acid. ATP + Hydrogen selenide + H2O <=> AMP + Selenophosphoric acid + Orthophosphate (R03595, EC 2.7.9.3). Catalysed by selenide, water dikinase: SEPHS1 (119148535).
* O-Phosphoseryl-tRNA(Sec) + Selenophosphoric acid => L-Selenocysteinyl-tRNA(Sec). O-Phosphoseryl-tRNA(Sec) + Selenophosphoric acid + H2O <=> L-Selenocysteinyl-tRNA(Sec) + 2 Orthophosphate (R08224, EC 2.9.1.2). Catalysed by O-phospho-L-seryl-tRNASec:L-selenocysteinyl-tRNA synthase: SEPSECS (119149381).
* Se-Methyl-L-selenocysteine => Methaneselenol. Se-Methyl-L-selenocysteine + H2O <=> Pyruvate + Ammonia + Methaneselenol (R09366, EC 4.4.1.13). Catalysed by kynurenine---oxoglutarate transaminase / cysteine-S-conjugate beta-lyase / glutamine---phenylpyruvate transaminase: KYAT1 (119154040), KYAT3 (119155373).
* Se-Methyl-L-selenocysteine => Methylselenopyruvate. Se-Methyl-L-selenocysteine + 4-Methylthio-2-oxobutanoic acid <=> Methylselenopyruvate + L-Methionine (R09373, EC 2.6.1.-). Catalysed by kynurenine---oxoglutarate transaminase / cysteine-S-conjugate beta-lyase / glutamine---phenylpyruvate transaminase: KYAT1, KYAT3.
* L-Selenocystathionine => Selenohomocysteine. L-Selenocystathionine + H2O <=> Selenohomocysteine + Ammonia + Pyruvate (R04941, EC 4.4.1.13). Catalysed by kynurenine---oxoglutarate transaminase / cysteine-S-conjugate beta-lyase / glutamine---phenylpyruvate transaminase: KYAT1, KYAT3.
* Selenite => Hydrogen selenide. Hydrogen selenide + 3 NADP+ + 3 H2O <=> Selenite + 3 NADPH + 5 H+ (R03596, EC 1.8.1.9). Catalysed by thioredoxin reductase (NADPH): TXNRD2 (119142619), TXNRD3 (119146686), TXNRD1 (119148675).
* Methylselenic acid => Methaneselenol. 2 NADPH + 2 H+ + Methylselenic acid <=> 2 NADP+ + 2 H2O + Methaneselenol (R09372, EC 1.8.1.9). Catalysed by thioredoxin reductase (NADPH): TXNRD2, TXNRD3, TXNRD1.
